One subsystem of EMBL GEMs Nocardiopsis salina YIM 90010, a genome-scale metabolic model of Nocardiopsis salina YIM 90010: 20 reactions and 21 genes.
The model file names no subsystems; reactions are grouped by the subsystem or pathway that their identifiers have in BiGG, VMH, KEGG or MetaCyc, so a group may be only a fragment of its pathway.

1. 3-deoxy-D-arabino-heptulosonate 7-phosphate synthetase, EC 2.5.1.54
   D-Erythrose 4-phosphate + H2O + Phosphoenolpyruvate => 2-Dehydro-3-deoxy-D-arabino-heptonate 7-phosphate + Phosphate  (cytosol)
   Genes: WP_017614362.1 or WP_017616131.1

2. 3-dehydroquinate synthase, EC 4.2.3.4
   2-Dehydro-3-deoxy-D-arabino-heptonate 7-phosphate => 3-Dehydroquinate + Phosphate  (cytosol)
   Genes: WP_017612935.1

3. 3-dehydroquinate dehydratase, irreversible, EC 4.2.1.10
   3-Dehydroquinate => 3-Dehydroshikimate + H2O  (cytosol)
   Genes: WP_017611899.1

4. Shikimate dehydrogenase, EC 1.1.1.282
   3-Dehydroshikimate + H+ + NADPH <=> NADP+ + Shikimate  (cytosol)
   Genes: WP_017614401.1 or WP_017616466.1

5. Shikimate kinase, EC 2.7.1.71
   ATP + Shikimate => ADP + H+ + Shikimate 5-phosphate  (cytosol)
   Genes: WP_017612934.1

6. 3-phosphoshikimate 1-carboxyvinyltransferase, EC 2.5.1.19
   Phosphoenolpyruvate + Shikimate 5-phosphate <=> 5-O-(1-Carboxyvinyl)-3-phosphoshikimate + Phosphate  (cytosol)
   Genes: WP_017613548.1 or WP_017615621.1

7. Chorismate synthase, EC 4.2.3.5
   5-O-(1-Carboxyvinyl)-3-phosphoshikimate => Chorismate + Phosphate  (cytosol)
   Genes: WP_017612931.1

8. Anthranilate synthase, EC 4.1.3.27
   Chorismate + L-Glutamine => Anthranilate + L-Glutamate + H+ + Pyruvate  (cytosol)
   Genes: WP_051051047.1

9. Anthranilate phosphoribosyltransferase, EC 2.4.2.18
   Anthranilate + 5-Phospho-alpha-D-ribose 1-diphosphate => Diphosphate + N-(5-Phospho-D-ribosyl)anthranilate  (cytosol)
   Genes: WP_017614346.1 or WP_051051047.1

10. Phosphoribosylanthranilate isomerase (irreversible), EC 5.3.1.24
   N-(5-Phospho-D-ribosyl)anthranilate => 1-(2-Carboxyphenylamino)-1-deoxy-D-ribulose 5-phosphate  (cytosol)

11. Indole-3-glycerol-phosphate synthase, EC 4.1.1.48
   1-(2-Carboxyphenylamino)-1-deoxy-D-ribulose 5-phosphate + H+ => C'-(3-Indolyl)-glycerol 3-phosphate + CO2 + H2O  (cytosol)
   Genes: WP_017615872.1 or WP_083931887.1

12. Tryptophan synthase (indoleglycerol phosphate), EC 4.2.1.20
   C'-(3-Indolyl)-glycerol 3-phosphate + L-Serine => Glyceraldehyde 3-phosphate + H2O + L-Tryptophan  (cytosol)
   Genes: WP_017615873.1 and WP_017615874.1

13. Tryptophan synthase (indoleglycerol phosphate), EC 4.2.1.20
   C'-(3-Indolyl)-glycerol 3-phosphate => Glyceraldehyde 3-phosphate + Indole  (cytosol)
   Genes: WP_017615873.1 and WP_017615874.1

14. Tryptophan synthase (indole), EC 4.2.1.20
   Indole + L-Serine => H2O + L-Tryptophan  (cytosol)
   Genes: WP_017615873.1 and WP_017615874.1

15. Phenylalanine transaminase, EC 2.6.1.9
   2-Oxoglutarate + L-Phenylalanine <=> L-Glutamate + Phenylpyruvate  (cytosol)
   Genes: WP_017615365.1 or WP_017615446.1

16. Tyrosine transaminase, EC 2.6.1.1, 2.6.1.5, 2.6.1.57
   2-Oxoglutarate + L-Tyrosine <=> 3-(4-Hydroxyphenyl)pyruvate + L-Glutamate  (cytosol)
   Genes: WP_017615365.1 or WP_017615446.1

17. Chorismate mutase, EC 5.4.99.5
   Chorismate => Prephenate  (cytosol)
   Genes: WP_017615620.1 or WP_017615849.1

18. Prephenate dehydrogenase, EC 1.3.1.12
   NAD+ + Prephenate => 3-(4-Hydroxyphenyl)pyruvate + CO2 + NADH  (cytosol)
   Genes: WP_017615621.1

19. Prephenate dehydratase, EC 4.2.1.91
   H+ + Prephenate => CO2 + H2O + Phenylpyruvate  (cytosol)
   Genes: WP_017615750.1 or WP_017615849.1

20. Indolepyruvate ferredoxin oxidoreductase
   CoA + Indolepyruvate + Ferredoxin (oxidized form 4:2) <=> CO2 + H+ + Ferredoxin (reduced form 4:2) + S-2-(indol-3-yl)acetyl-CoA  (cytosol)

Subsystem: Tyrosine, Tryptophan, and Phenylalanine Metabolism